Organism: Coffea canephora
Source: MapMan bin assignment (PLAZA 5.0)

Genes assigned to this bin (4):
Cc03_g12520, Cc10_g00560, Cc09_g10750, Cc08_g16400

MapMan bin: External stimuli response > symbiont > symbiosis signalling pathway > transcription factor (NIN)
Identifier: 26.10.1.8
Parent bin: External stimuli response > symbiont > symbiosis signalling pathway
